# L-Cysteine Degradation (SMP0646220)

Organism: Sutterella parvirubra YIT 11816
Category: Metabolite Pathway / Metabolic
Propagated by homology from SMP0002122

## Summary
The degradation of cysteine starts with L-cysteine reacting with l-cysteine desulfhydrase resulting in the release of a hydrogen sulfide, a hydrogen ion and a a 2-aminoprop-2-enoate. The latter compound in turn reacts spontaneously to form a 2-iminopropanoate. This compound in turn reacts spontaneously with water and a hydrogen ion resulting in the release of ammonium and pyruvate.

## Reactions among these elements
1. 2-aminoprop-2-enoate => 2-iminopropanoate
2. 2-iminopropanoate + Water + Hydrogen Ion => Ammonium + Pyruvic acid

## Genes in the diagram
HMPREF9440_00588

## Compounds and other labels in the diagram
2-aminoprop-2-enoate; 2-iminopropanoate; Ammonium; Hydrogen Ion; Hydrogen sulfide; L-Cysteine; Protein; Pyruvic acid; Water